Tetrahydrofolate biosynthesis in Algibacter lectus

Class: Cofactor biosynthesis. Proteins placed by automatic annotation (unreviewed entries).

Sub-pathway: 2-amino-4-hydroxy-6-hydroxymethyl-7,8-dihydropteridine diphosphate from 7,8-dihydroneopterin triphosphate
Step 3 of 4: dihydroneopterin aldolase (EC 4.1.2.25). Genes: DFQ06_2251 (A0A4V3HGR4)
  7,8-dihydroneopterin = 6-hydroxymethyl-7,8-dihydropterin + glycolaldehyde [RHEA:10540]

Sub-pathway: 7,8-dihydrofolate from 2-amino-4-hydroxy-6-hydroxymethyl-7,8-dihydropteridine diphosphate and 4-aminobenzoate
Step 1 of 2: dihydropteroate synthase (EC 2.5.1.15). Genes: DFQ06_1555 (A0A4R8MFD5)
  (7,8-dihydropterin-6-yl)methyl diphosphate + 4-aminobenzoate = 7,8-dihydropteroate + diphosphate [RHEA:19949]

Not placed at a step:
Other members. Genes: DFQ06_1810 (A0A4R8MAF1), DFQ06_1831 (A0A4R8MCR1)
